# Arginine biosynthesis - Pyrodictium abyssi
KEGG pathway pabi00220
Organism: Pyrodictium abyssi (Prokaryotes > Archaea > Thermoproteota > Pyrodictium)
Projected from a reference pathway through KEGG orthologs, so not all of it need apply to this organism.
Class: Metabolism > Amino acid metabolism

Ornithine biosynthesis, mediated by LysW, glutamate => ornithine (module M00763, complete in this genome)
1) L-Glutamate => LysW-L-glutamate. L-Glutamate + alpha-Aminoadipate carrier protein LysW + ATP <=> LysW-L-glutamate + ADP + Orthophosphate (R10929, EC 6.3.2.60). Catalysed by glutamate---[amino group carrier protein] ligase: lysX_1 (PABY_00970).
2) LysW-L-glutamate => LysW-L-glutamyl 5-phosphate. LysW-L-glutamate + ATP <=> LysW-L-glutamyl 5-phosphate + ADP (R10930, EC 2.7.2.19). Catalysed by [amino group carrier protein]-L-2-aminoadipate/L-glutamate 6-kinase: PABY_17880.
3) LysW-L-glutamyl 5-phosphate => LysW-L-glutamate 5-semialdehyde. LysW-L-glutamyl 5-phosphate + NADPH + H+ <=> LysW-L-glutamate 5-semialdehyde + NADP+ + Orthophosphate (R10931, EC 1.2.1.106). Catalysed by [amino group carrier protein]-6-phospho-L-2-aminoadipate/5-phospho-L-glutamate reductase: argC (PABY_17870).
4) LysW-L-glutamate 5-semialdehyde => LysW-L-ornithine. LysW-L-glutamate 5-semialdehyde + L-Glutamate <=> LysW-L-ornithine + 2-Oxoglutarate (R10932, EC 2.6.1.-). Catalysed by [amino-group carrier protein]-gamma-(L-lysyl/L-ornithyl)-L-glutamate aminotransferase: PABY_17840.
5) LysW-L-ornithine => L-Ornithine. LysW-L-ornithine + H2O <=> L-Ornithine + alpha-Aminoadipate carrier protein LysW (R10933, EC 3.5.1.132). Catalysed by [amino group carrier protein]-lysine/ornithine hydrolase: PABY_17830.

Arginine biosynthesis, ornithine => arginine (module M00844, complete in this genome)
1) Carbamoyl phosphate + L-Ornithine => L-Citrulline. Carbamoyl phosphate + L-Ornithine <=> Orthophosphate + L-Citrulline (R01398, EC 2.1.3.3). Catalysed by ornithine carbamoyltransferase: argF (PABY_09800).
2) L-Citrulline + L-Aspartate => N-(L-Arginino)succinate. ATP + L-Citrulline + L-Aspartate <=> AMP + Diphosphate + N-(L-Arginino)succinate (R01954, EC 6.3.4.5). Catalysed by argininosuccinate synthase: PABY_01010.
3) N-(L-Arginino)succinate => L-Arginine + Fumarate. N-(L-Arginino)succinate <=> Fumarate + L-Arginine (R01086, EC 4.3.2.1). Catalysed by argininosuccinate lyase: argH (PABY_01000).

Ornithine-ammonia cycle (module M00978, partly present)
1) Ammonia => L-Glutamine. ATP + L-Glutamate + Ammonia <=> ADP + Orthophosphate + L-Glutamine (R00253, EC 6.3.1.2). Catalysed by glutamine synthetase: glnA (PABY_09880).
2) L-Glutamine => Carbamoyl phosphate. 2 ATP + L-Glutamine + HCO3- + H2O <=> 2 ADP + Orthophosphate + L-Glutamate + Carbamoyl phosphate (R00575, EC 6.3.5.5). Catalysed by carbamoyl-phosphate synthase large subunit: carB (PABY_00980), PABY_19470; carbamoyl-phosphate synthase small subunit: carA (PABY_00990).
3) Carbamoyl phosphate => L-Citrulline. Reaction R01398 (argF), as in step 1 of module M00844.
4) L-Citrulline => N-(L-Arginino)succinate. Reaction R01954 (PABY_01010), as in step 2 of module M00844.
5) N-(L-Arginino)succinate => L-Arginine. Reaction R01086 (argH), as in step 3 of module M00844.
6) L-Arginine => CO2 + Ammonia. Reaction R13308. No gene is listed for this step.

Further reactions
* L-Glutamate <=> Ammonia. L-Glutamate + NAD+ + H2O <=> 2-Oxoglutarate + Ammonia + NADH + H+ (R00243, EC 1.4.1.3). Catalysed by glutamate dehydrogenase (NAD(P)+): PABY_15910.
* Ammonia <=> Carbamoyl phosphate. ATP + Ammonia + HCO3- <=> ADP + Carbamoyl phosphate + H2O (R00150, EC 2.7.2.2). Catalysed by carbamate kinase: arcC (PABY_17970).
* L-Glutamate <=> Ammonia. L-Glutamate + NADP+ + H2O <=> 2-Oxoglutarate + Ammonia + NADPH + H+ (R00248, EC 1.4.1.3). Catalysed by glutamate dehydrogenase (NAD(P)+): PABY_15910.
* L-Glutamine => Ammonia. L-Glutamine + H2O <=> L-Glutamate + Ammonia (R00256, EC 3.5.1.2, 6.3.5.5). Catalysed by carbamoyl-phosphate synthase large subunit: carB, PABY_19470; carbamoyl-phosphate synthase small subunit: carA; phosphoribosylformylglycinamidine synthase subunit PurQ / glutaminase: purQ (PABY_13790).
* 2-Oxoglutarate => L-Glutamate. L-Aspartate + 2-Oxoglutarate <=> Oxaloacetate + L-Glutamate (R00355, EC 2.6.1.1). Catalysed by aspartate aminotransferase: PABY_07280.

Compounds on the reference map, across all species
CO2; Ammonia; L-Glutamate; 2-Oxoglutarate; L-Aspartate; L-Arginine; L-Glutamine; L-Ornithine; Urea; Fumarate; Carbamoyl phosphate; HCO3-; L-Citrulline; N-Acetylornithine; N-Acetyl-L-glutamate; Urea-1-carboxylate; N-Acetyl-L-glutamate 5-semialdehyde; N-(L-Arginino)succinate; N-Acetyl-L-glutamate 5-phosphate; N-Acetyl-L-citrulline; LysW-L-glutamate; LysW-L-glutamyl 5-phosphate; LysW-L-glutamate 5-semialdehyde; LysW-L-ornithine

Modules complete in this genome
* Ornithine biosynthesis, mediated by LysW, glutamate => ornithine (M00763)
* Arginine biosynthesis, ornithine => arginine (M00844)

Related pathways
* Citrate cycle (TCA cycle); Pyrimidine metabolism; Alanine, aspartate and glutamate metabolism; Arginine and proline metabolism; D-Amino acid metabolism; Nitrogen metabolism
